A KEGG organism pathway
Organism: Mesomycoplasma dispar (Prokaryotes > Bacteria > Mycoplasmatota > Mesomycoplasma)
Derived from the reference map by orthology, which does not show that the pathway is active here.

Genes
MDIS_00935: uracil-DNA glycosylase [K03648; EC 3.2.2.27]
MDIS_00800: formamidopyrimidine-DNA glycosylase [K10563; EC 3.2.2.23, 4.2.99.18]
MDIS_00280: endonuclease IV [K01151; EC 3.1.21.2]
MDIS_03550: DNA ligase [K01972; EC 6.5.1.2]

The pathway described above: Base excision repair - Mesomycoplasma dispar
KEGG pathway mds03410
Class: Genetic Information Processing > Replication and repair

Base excision repair (BER) is the predominant DNA damage repair pathway for the processing of small base lesions, derived from oxidation and alkylation damages. BER is normally defined as DNA repair initiated by lesion-specific DNA glycosylases and completed by either of the two sub-pathways: short-patch BER where only one nucleotide is replaced and long-patch BER where 2-13 nucleotides are replaced. Each sub-pathway of BER relies on the formation of protein complexes that assemble at the site of the DNA lesion and facilitate repair in a coordinated fashion. This process of complex formation appears to provide an increase in specificity and efficiency to the BER pathway, thereby facilitating the maintenance of genome integrity by preventing the accumulation of highly toxic repair intermediates.
